Organism: Manihot esculenta
Source: MapMan bin assignment (MapMan store resource 540)

Genes assigned to this bin (2):
- LOC110623398 (chromo domain-containing protein LHP1)
- LOC110621073 (chromo domain-containing protein LHP1)

MapMan bin: Chromatin organisation > post-translational histone modification > PRC1 bifunctional histone ubiquitination and methylation reader complex > core components > LHP1 modification reader activity > modification reader (LHP1)
Identifier: 12.3.4.1.3.1
Parent bin: Chromatin organisation > post-translational histone modification > PRC1 bifunctional histone ubiquitination and methylation reader complex > core components > LHP1 modification reader activity
